Solute transport > carrier-mediated transport > phosphate transporter (PHT2)
Helianthus annuus, MapMan bin assignment (PLAZA 5.0)

Identifier: 24.2.17
Parent bin: Solute transport > carrier-mediated transport

Genes assigned to this bin (1):
- HanXRQChr08g0208181
